UDP-alpha-D-glucuronate biosynthesis in Desulfovibrio subterraneus

Class: Nucleotide-sugar biosynthesis. Proteins placed by automatic annotation (unreviewed entries).

Sub-pathway: UDP-alpha-D-glucuronate from UDP-alpha-D-glucose
Step 1 of 1: UDP-glucose 6-dehydrogenase (EC 1.1.1.22). Genes: ugd (DSM101010T_23510, A0A7J0BJV1)
  UDP-alpha-D-glucose + 2 NAD(+) + H2O = UDP-alpha-D-glucuronate + 2 NADH + 3 H(+) [RHEA:23596]
